Path2Models BMID000000141105: Limonene and pinene degradation
Organism: Trichophyton verrucosum (strain HKI 0517)
1 reaction and 1 gene.
The model assigns no subsystems; reactions are grouped by the KEGG pathway of their KEGG reaction, so a group may be only a fragment of its pathway. Arrows are two-way because the pipeline did not curate directions.

- H2O + perillyl aldehyde + NAD(+) <-> 2 H(+) + NADH(2-) + perillate in the intracellular. Aldehyde:NAD+ oxidoreductase (EC 1.2.1.3), encoded by TRV_03424. KEGG R06366.